# Tryptophan metabolism - Vibrio ziniensis
KEGG pathway vzi00380
Organism: Vibrio ziniensis (Prokaryotes > Bacteria > other Gammaproteobacteria > Vibrio)
The steps and any description are KEGG's general ones. This genome's genes are matched to them by orthology.
Only part of this genome's gene assignments is listed here.
Class: Metabolism > Amino acid metabolism

[Reactions]
  L-Tryptophan => Indole. L-Tryptophan + H2O <=> Indole + Pyruvate + Ammonia (R00673, EC 4.1.99.1). Catalysed by tryptophanase: tnaA (G5S32_03555).
  3-Hydroxyanthranilate => Cinnavalininate. 2 3-Hydroxyanthranilate + 4 Oxygen <=> Cinnavalininate + 2 Superoxide + 2 Hydrogen peroxide + 2 H+ (R02670, EC 1.11.1.21). Catalysed by catalase-peroxidase: katG (G5S32_00085), katG (G5S32_06720).
  (Indol-3-yl)acetamide => Indole-3-acetate. (Indol-3-yl)acetamide + H2O <=> Indole-3-acetate + Ammonia (R03096, EC 3.5.1.4). Catalysed by amidase: G5S32_06330.
  2-Oxoadipate => Glutaryl-CoA. 2-Oxoadipate + CoA + NAD+ <=> Glutaryl-CoA + CO2 + NADH + H+ (R01933, EC 1.2.1.-). Catalysed by dihydrolipoyl dehydrogenase: lpdA (G5S32_02425); 2-oxoglutarate dehydrogenase E2 component (dihydrolipoamide succinyltransferase): odhB (G5S32_10400).
  Crotonoyl-CoA => (S)-3-Hydroxybutanoyl-CoA. (S)-3-Hydroxybutanoyl-CoA <=> Crotonoyl-CoA + H2O (R03026, EC 4.2.1.17). Catalysed by 3-hydroxyacyl-CoA dehydrogenase / enoyl-CoA hydratase / 3-hydroxybutyryl-CoA epimerase: fadJ (G5S32_04360); 3-hydroxyacyl-CoA dehydrogenase / enoyl-CoA hydratase / 3-hydroxybutyryl-CoA epimerase / enoyl-CoA isomerase: fadB (G5S32_14775).
  (S)-3-Hydroxybutanoyl-CoA => Acetoacetyl-CoA. (S)-3-Hydroxybutanoyl-CoA + NAD+ <=> Acetoacetyl-CoA + NADH + H+ (R01975, EC 1.1.1.35). Catalysed by 3-hydroxyacyl-CoA dehydrogenase / enoyl-CoA hydratase / 3-hydroxybutyryl-CoA epimerase: fadJ; 3-hydroxyacyl-CoA dehydrogenase / enoyl-CoA hydratase / 3-hydroxybutyryl-CoA epimerase / enoyl-CoA isomerase: fadB.
  Acetoacetyl-CoA => Acetyl-CoA. 2 Acetyl-CoA <=> CoA + Acetoacetyl-CoA (R00238, EC 2.3.1.9). Catalysed by acetyl-CoA C-acetyltransferase: G5S32_06410, G5S32_06555, G5S32_20500, G5S32_20525.
